ACKR2
Organism: Callithrix jacchus

Ligands in cell-cell communication lists:
- CCL13: listed by ConnectomeDB2025; inferred from the human pair; PMID 9405404
- CCL17: listed by ConnectomeDB2025; inferred from the human pair; PMID 25297873
- CCL2: listed by ConnectomeDB2025; inferred from the human pair; PMID 9405404
- CCL22: listed by ConnectomeDB2025; inferred from the human pair; PMID 25297873
- CCL28: listed by ConnectomeDB2025; inferred from the human pair; PMID 10781587
- CCL3L3: listed by ConnectomeDB2025; inferred from the human pair; PMID 9405404
- CCL5: listed by ConnectomeDB2025; inferred from the human pair; PMID 25297873, 9405404
- CCL7: listed by ConnectomeDB2025; inferred from the human pair; PMID 9405404
- CCL8: listed by ConnectomeDB2025; inferred from the human pair; PMID 9405404
- CXCL10: listed by ConnectomeDB2025; inferred from the human pair; PMID 33801414